A KEGG organism pathway
Organism: Myotis myotis (greater mouse-eared bat) (Eukaryotes > Animals > Mammals > Chiroptera)
The steps and any description are KEGG's general ones. This genome's genes are matched to them by orthology.

Reactions
* cis-4-Hydroxy-D-proline => 1-Pyrroline-4-hydroxy-2-carboxylate. cis-4-Hydroxy-D-proline + Oxygen <=> 1-Pyrroline-4-hydroxy-2-carboxylate + Hydrogen peroxide (R04221, EC 1.4.3.3). Catalysed by D-amino-acid oxidase: DAO (118678552).
* D-Ornithine => 5-Amino-2-oxopentanoic acid. D-Ornithine + H2O + Oxygen <=> 5-Amino-2-oxopentanoic acid + Ammonia + Hydrogen peroxide (R02457, EC 1.4.3.3). Catalysed by D-amino-acid oxidase: DAO.
* D-Arginine => 5-Guanidino-2-oxopentanoate. D-Arginine + H2O + Oxygen <=> 5-Guanidino-2-oxopentanoate + Ammonia + Hydrogen peroxide (R02923, EC 1.4.3.3). Catalysed by D-amino-acid oxidase: DAO.
* D-Aspartate => Oxaloacetate. D-Aspartate + H2O + Oxygen <=> Oxaloacetate + Ammonia + Hydrogen peroxide (R00359, EC 1.4.3.1). Catalysed by D-aspartate oxidase: DDO (118660518).
* D-Glutamine => D-Glutamate. D-Glutamine + H2O <=> D-Glutamate + Ammonia (R01579, EC 3.5.1.2). Catalysed by glutaminase: GLS2 (118650219), GLS (118661210).
* D-Glutamate => 5-Oxo-D-proline. D-Glutamate <=> 5-Oxo-D-proline + H2O (R01583, EC 4.2.1.48). Catalysed by D-glutamate cyclase: DGLUCY (118659289).
* L-Serine <=> D-Serine (R00589, EC 5.1.1.18). Catalysed by serine racemase: SRR (118671925).
* D-Proline => 1-Pyrroline-2-carboxylate. D-Proline + Oxygen <=> 1-Pyrroline-2-carboxylate + Hydrogen peroxide (R02894, EC 1.4.3.3). Catalysed by D-amino-acid oxidase: DAO.

This pathway is D-Amino acid metabolism - Myotis myotis (greater mouse-eared bat).
KEGG pathway mmyo00470
Class: Metabolism > Metabolism of other amino acids
